L-kynurenine degradation in Gymnopus androsaceus JB14

Class: Amino-acid degradation. Proteins placed by automatic annotation (unreviewed entries).

Sub-pathway: L-alanine and anthranilate from L-kynurenine
Step 1 of 1: kynureninase (EC 3.7.1.3). Genes: BNA5 (BT96DRAFT_965687, A0A6A4HRC5)
  L-kynurenine + H2O = anthranilate + L-alanine + H(+) [RHEA:16813]
  3-hydroxy-L-kynurenine + H2O = 3-hydroxyanthranilate + L-alanine + H(+) [RHEA:25143]
